AGORA2 Blautia hydrogenotrophica ERR1022315: Terpenoid backbone biosynthesis
Organism: Blautia hydrogenotrophica ERR1022315
14 reactions and 10 genes.

- Glyceraldehyde 3-phosphate + proton + Pyruvate → Carbon dioxide + 1-deoxy-D-xylulose 5-phosphate in the cytosol. 1-deoxy-D-xylulose 5-phosphate synthase (EC 4.1.3.37), encoded by ERR1022315.contigs.RAST.CDS.638. MetaNetX MNXR55306.
- 1-deoxy-D-xylulose 5-phosphate + proton + Nicotinamide adenine dinucleotide phosphate - reduced ⇌ 2-C-methyl-D-erythritol 4-phosphate + Nicotinamide adenine dinucleotide phosphate in the cytosol. 1-deoxy-D-xylulose reductoisomerase, reversible (EC 1.1.1.267), encoded by ERR1022315.contigs.RAST.CDS.1194. MetaNetX MNXR1818.
- 2-C-methyl-D-erythritol 4-phosphate + CTP + proton → 4-(cytidine 5-diphospho)-2-C-methyl-D-erythritol + Diphosphate in the cytosol. 2-C-methyl-D-erythritol 4-phosphate cytidylyltransferase (EC 2.7.7.60), encoded by ERR1022315.contigs.RAST.CDS.606. MetaNetX MNXR69431.
- 4-(cytidine 5-diphospho)-2-C-methyl-D-erythritol + ATP → 2-phospho-4-(cytidine 5-diphospho)-2-C-methyl-D-erythritol + ADP + proton in the cytosol. 4-(cytidine 5-diphospho)-2-C-methyl-D-erythritol kinase (EC 2.7.1.148), encoded by ERR1022315.contigs.RAST.CDS.2230. MetaNetX MNXR1102.
- 2-phospho-4-(cytidine 5-diphospho)-2-C-methyl-D-erythritol → 2-C-methyl-D-erythritol 2,4-cyclodiphosphate + CMP in the cytosol. 2-C-methyl-D-erythritol 2,4-cyclodiphosphate synthase (EC 4.6.1.12), encoded by ERR1022315.contigs.RAST.CDS.3082. MetaNetX MNXR3474.
- 2-C-methyl-D-erythritol 2,4-cyclodiphosphate + Nicotinamide adenine dinucleotide - reduced → 1-hydroxy-2-methyl-2-(E)-butenyl 4-diphosphate + Water + Nicotinamide adenine dinucleotide in the cytosol. 2C-methyl-D-erythritol 2,4 cyclodiphosphate dehydratase (EC 1.17.7.1), encoded by ERR1022315.contigs.RAST.CDS.486 or ERR1022315.contigs.RAST.CDS.3332. MetaNetX MNXR55700.
- 1-hydroxy-2-methyl-2-(E)-butenyl 4-diphosphate + proton + Nicotinamide adenine dinucleotide - reduced → Dimethylallyl diphosphate + Water + Nicotinamide adenine dinucleotide in the cytosol. 1-hydroxy-2-methyl-2-(E)-butenyl 4-diphosphate reductase (dmpp) (EC 1.17.1.2), encoded by ERR1022315.contigs.RAST.CDS.2432 or ERR1022315.contigs.RAST.CDS.2433. MetaNetX MNXR68731.
- 1-hydroxy-2-methyl-2-(E)-butenyl 4-diphosphate + proton + Nicotinamide adenine dinucleotide phosphate - reduced ⇌ Dimethylallyl diphosphate + Water + Nicotinamide adenine dinucleotide phosphate in the cytosol. 4-hydroxy-3-methylbut-2-enyl diphosphate reductase (NADP), reversible (EC 1.17.1.2), encoded by ERR1022315.contigs.RAST.CDS.2432 or ERR1022315.contigs.RAST.CDS.2433. MetaNetX MNXR71767.
- 1-hydroxy-2-methyl-2-(E)-butenyl 4-diphosphate + proton + Nicotinamide adenine dinucleotide - reduced → Water + Isopentenyl diphosphate + Nicotinamide adenine dinucleotide in the cytosol. 1-hydroxy-2-methyl-2-(E)-butenyl 4-diphosphate reductase (ipdp) (EC 1.17.1.2), encoded by ERR1022315.contigs.RAST.CDS.2432 or ERR1022315.contigs.RAST.CDS.2433. MetaNetX MNXR55660.
- 2-trans,6-trans,10-trans-geranylgeranyl diphosphate(3-) + Isopentenyl diphosphate → all-trans-Pentaprenyl diphosphate + Diphosphate in the cytosol. geranylgeranyltranstransferase (EC 2.5.1.81), encoded by ERR1022315.contigs.RAST.CDS.2411. MetaNetX MNXR71442.
- Isopentenyl diphosphate + all-trans-Pentaprenyl diphosphate → all-trans-Hexaprenyl diphosphate + Diphosphate in the cytosol. trans-pentaprenyltranstransferase (EC 2.5.1.90), encoded by ERR1022315.contigs.RAST.CDS.2411. MetaNetX MNXR74519.
- all-trans-Hexaprenyl diphosphate + Isopentenyl diphosphate → all-trans-Heptaprenyl diphosphate + Diphosphate in the cytosol. trans-hexaprenyltranstransferase (EC 2.5.1.30), encoded by unknown gene and ERR1022315.contigs.RAST.CDS.2411. MetaNetX MNXR69238.
- all-trans-Heptaprenyl diphosphate + Isopentenyl diphosphate → all-trans-Octaprenyl diphosphate + Diphosphate in the cytosol. all-trans-Heptaprenyltransferase (EC 2.5.1.90), no gene assigned. MetaNetX MNXR74518.
- 1-hydroxy-2-methyl-2-(E)-butenyl 4-diphosphate + proton + Nicotinamide adenine dinucleotide phosphate - reduced → Water + Isopentenyl diphosphate + Nicotinamide adenine dinucleotide phosphate in the cytosol. isopentenyl-diphosphateNAD(P)+ oxidoreductase (EC 1.17.1.2), encoded by ERR1022315.contigs.RAST.CDS.2433 or ERR1022315.contigs.RAST.CDS.2432. MetaNetX MNXR57060.

Genes: ERR1022315.contigs.RAST.CDS.2230, ERR1022315.contigs.RAST.CDS.2432, ERR1022315.contigs.RAST.CDS.2433, ERR1022315.contigs.RAST.CDS.1194, ERR1022315.contigs.RAST.CDS.638, ERR1022315.contigs.RAST.CDS.2411, ERR1022315.contigs.RAST.CDS.486, ERR1022315.contigs.RAST.CDS.3332, ERR1022315.contigs.RAST.CDS.3082, ERR1022315.contigs.RAST.CDS.606